AGORA2 Acinetobacter sp WC 141: genome-scale metabolic model of Acinetobacter sp WC 141 (version 2.01)
AGORA2 reconstructs the metabolism of human-associated microbes: drafts from KBase/ModelSEED refined with the DEMETER pipeline (Heinken et al. 2023, PMID 36658342).

The model has 1547 reactions, 1342 metabolites and 819 genes. Metabolites by compartment: cytosol 1070, extracellular space 136, periplasm 136.

Subsystems (reactions, genes):
- Transport, periplasmatic: 297, 0
- Glycerophospholipid metabolism: 182, 25
- Exchange/demand reaction: 150, 105
- Fatty acid synthesis: 131, 25
- Nucleotide interconversion: 55, 31
- Valine, leucine, and isoleucine metabolism: 36, 45
- Cell wall biosynthesis: 34, 19
- Lipopolysaccharide biosynthesis: 30, 11
- Arginine and proline metabolism: 27, 35
- Glycolysis/gluconeogenesis: 26, 33
- Folate metabolism: 24, 22
- Glycine, serine, alanine, and threonine metabolism: 22, 30
- Citric acid cycle: 21, 23
- Methionine and cysteine metabolism: 21, 23
- Ubiquinone and other terpenoid-quinone biosynthesis: 20, 9
- NAD metabolism: 19, 19
- Reactions with no subsystem: 19, 7
- Pyruvate metabolism: 18, 24
- Peptide metabolism: 18, 6
- Phenylalanine metabolism: 18, 25
- Histidine metabolism: 17, 20
- Biotin metabolism: 15, 7
- Pentose phosphate pathway: 15, 12
- Glyoxylate and dicarboxylate metabolism: 15, 19
- Terpenoid backbone biosynthesis: 14, 9
- Vitamin B12 metabolism: 13, 7
- Thiamine metabolism: 13, 14
- Vitamin B2 metabolism: 13, 12
- Purine catabolism: 12, 11
- Purine synthesis: 12, 12
- Benzoate degradation: 11, 16
- Butanoate metabolism: 11, 23
- Glutamate metabolism: 11, 13
- Tryptophan metabolism: 11, 22
- CoA synthesis: 11, 9
- Lysine metabolism: 10, 14
- Vitamin B6 metabolism: 10, 10
- Alanine and aspartate metabolism: 10, 20
- Tyrosine metabolism: 9, 15
- Aminosugar metabolism: 9, 10
- Pyrimidine synthesis: 9, 18
- Heme synthesis: 9, 8
- Propanoate metabolism: 8, 10
- Fatty acid oxidation: 8, 11
- Sulfur metabolism: 8, 11
- Glutathione metabolism: 7, 11
- Urea cycle: 7, 9
- Pyrimidine catabolism: 7, 4
- Drug metabolism: 6, 2
- Beta-alanine metabolism: 5, 8
- Ascorbate and aldarate metabolism: 5, 4
- Nitrogen metabolism: 5, 3
- Unassigned: 5, 4
- Pentose and glucuronate interconversions: 4, 7
- Naphthalene degradation: 4, 3
- Others: 4, 8
- Tetrahydrobiopterin metabolism: 3, 3
- Cholesterol metabolism: 3, 2
- Fructose and mannose metabolism: 3, 4
- Nucleotide salvage pathway: 3, 2
- Inositol phosphate metabolism: 3, 1
- ROS detoxification: 3, 8
- Polycyclic aromatic hydrocarbon degradation: 2, 2
- Nucleotide sugar metabolism: 2, 0
- Galactose metabolism: 2, 3
- tRNA Charging: 2, 2
- Starch and sucrose metabolism: 2, 2
- Carbon fixation pathways in prokaryotes: 1, 6
- Aminobenzoate degradation: 1, 2
- Phosphonate and phosphinate metabolism: 1, 1
- Miscellaneous: 1, 2
- Biosynthesis of siderophore group nonribosomal peptides: 1, 1
- Transport, extracellular: 1, 1
- Aminophosphonate metabolism: 1, 1
- Oxidative phosphorylation: 1, 1